TRNA-queuosine biosynthesis in Coraliomargarita akajimensis DSM 45221

Class: tRNA modification. Proteins placed by automatic annotation (unreviewed entries).

Member: preQ1 synthase (EC 1.7.1.13). Genes: queF (Caka_1749, D5EK19)
  7-aminomethyl-7-carbaguanine + 2 NADP(+) = 7-cyano-7-carbaguanine + 2 NADPH + 3 H(+) [RHEA:13409]
Member: tRNA-guanosine(34) preQ1 transglycosylase (EC 2.4.2.29). Genes: tgt (Caka_1574, D5EJJ4)
  7-aminomethyl-7-carbaguanine + guanosine(34) in tRNA = 7-aminomethyl-7-carbaguanosine(34) in tRNA + guanine [RHEA:24104]
Member: S-adenosylmethionine:tRNA ribosyltransferase-isomerase (EC 2.4.99.17). Genes: queA (Caka_1752, D5EK22)
  7-aminomethyl-7-carbaguanosine(34) in tRNA + S-adenosyl-L-methionine = epoxyqueuosine(34) in tRNA + adenine + L-methionine + 2 H(+) [RHEA:32155]
